Organism: Setaria viridis
Source: MapMan bin assignment (PLAZA 5.0)

ATPase component (1):
LOC117849645

Component (2):
- LOC117839817 (uncharacterized LOC117839817)
- LOC117857804 (uncharacterized LOC117857804)

MapMan bin: Cell cycle organisation > mitosis and meiosis > meiotic recombination > meiotic crossover > FIGL1-FLIP meiotic crossover regulator complex
Identifier: 13.3.5.5.5
Parent bin: Cell cycle organisation > mitosis and meiosis > meiotic recombination > meiotic crossover
Child terms with annotated genes: Cell cycle organisation > mitosis and meiosis > meiotic recombination > meiotic crossover > FIGL1-FLIP meiotic crossover regulator complex > ATPase component FIGL1 (1); Cell cycle organisation > mitosis and meiosis > meiotic recombination > meiotic crossover > FIGL1-FLIP meiotic crossover regulator complex > component FLIP (2)
